One subsystem of AGORA2 Burkholderia cenocepacia MC0 3, a genome-scale metabolic model of Burkholderia cenocepacia MC0 3, version 2.01: 3 reactions and 3 genes.

1. limonene-1,2-epoxide hydrolase
   H2O + Limonene oxide <-> Limonene-1,2-diol  (cytosol)
   Genes: WP_011546829.1

2. cis-2-Methyl-5-isopropylhexa-2,5-dienal dehydrogenase
   cis-2-Methyl-5-isopropylhexa-2,5-dienal + H2O + NAD+ <-> cis-2-Methyl-5-isopropylhexa-2,5-dienoic acid + 2 H+ + NADH  (cytosol)
   Genes: BCENMC03_RS18085 or asd [WP_012338485.1]

3. trans-2-Methyl-5-isopropylhexa-2,5-dienal dehydrogenase
   H2O + NAD+ + trans-2-Methyl-5-isopropylhexa-2,5-dienal <-> 2 H+ + NADH + trans-2-Methyl-5-isopropylhexa-2,5-dienoic acid  (cytosol)
   Genes: BCENMC03_RS18085 or asd [WP_012338485.1]

Subsystem: Limonene and pinene degradation